A KEGG organism pathway
Organism: Helicoverpa armigera (cotton bollworm) (Eukaryotes > Animals > Insects > Lepidoptera)
Genes are placed on KEGG's reference pathway by orthology. The organism may not use every step.

[Reaction sequence 1 (genes listed for only part of it)]
Step 1: alpha-D-Glucose => alpha-D-Glucose 6-phosphate. ATP + alpha-D-Glucose <=> ADP + alpha-D-Glucose 6-phosphate (R01786, EC 2.7.1.1). Catalysed by hexokinase: Hex-A (110381271), 110382227. Alternatively: alpha-D-Glucose + ADP <=> alpha-D-Glucose 6-phosphate + AMP (R09085, EC 2.7.1.147). Catalysed by ADP-dependent glucokinase: 110372149.
Step 2: alpha-D-Glucose 6-phosphate <=> D-Fructose 6-phosphate (R13199, EC 5.3.1.9). Catalysed by glucose-6-phosphate isomerase: Pgi (110383073).
Step 3: D-Fructose 6-phosphate => D-Fructose 1,6-bisphosphate. ATP + D-Fructose 6-phosphate <=> ADP + D-Fructose 1,6-bisphosphate (R00756, EC 2.7.1.11). Catalysed by 6-phosphofructokinase 1: Pfk (110375111).
Step 4: D-Fructose 1,6-bisphosphate <=> Glycerone phosphate + D-Glyceraldehyde 3-phosphate (R01068, EC 4.1.2.13). Catalysed by fructose-bisphosphate aldolase, class I: Ald1 (110380063), 110380069.
Step 5: Glycerone phosphate <=> D-Glyceraldehyde 3-phosphate. D-Glyceraldehyde 3-phosphate <=> Glycerone phosphate (R01015, EC 5.3.1.1). Catalysed by triosephosphate isomerase (TIM): Tpi (110377797).
Step 6: D-Glyceraldehyde 3-phosphate <=> 3-Phospho-D-glyceroyl phosphate. D-Glyceraldehyde 3-phosphate + Orthophosphate + NAD+ <=> 3-Phospho-D-glyceroyl phosphate + NADH + H+ (R01061, EC 1.2.1.12). Catalysed by glyceraldehyde 3-phosphate dehydrogenase (phosphorylating): 110377691.
Step 7: 3-Phospho-D-glyceroyl phosphate <=> 3-Phospho-D-glycerate. ATP + 3-Phospho-D-glycerate <=> ADP + 3-Phospho-D-glyceroyl phosphate (R01512, EC 2.7.2.3). Catalysed by phosphoglycerate kinase: Pgk (110374463).
Step 8: 3-Phospho-D-glycerate <=> 2-Phospho-D-glycerate. 2-Phospho-D-glycerate <=> 3-Phospho-D-glycerate (R01518, EC 5.4.2.11). Catalysed by 2,3-bisphosphoglycerate-dependent phosphoglycerate mutase: Pglym (110371691).
Step 9: 2-Phospho-D-glycerate <=> Phosphoenolpyruvate. Reaction R00658. No gene is listed for this step.
Step 10: Phosphoenolpyruvate => Pyruvate. ATP + Pyruvate <=> ADP + Phosphoenolpyruvate (R00200, EC 2.7.1.40). Catalysed by pyruvate kinase: 110371962, 110374146, 110374639, 110374703, 110374840, 110383920.

[Reaction sequence 2 (genes listed for only part of it)]
Step 1: Oxaloacetate => Phosphoenolpyruvate. GTP + Oxaloacetate <=> GDP + Phosphoenolpyruvate + CO2 (R00431, EC 4.1.1.32). Catalysed by phosphoenolpyruvate carboxykinase (GTP): 110381817. Alternatively: ITP + Oxaloacetate <=> IDP + Phosphoenolpyruvate + CO2 (R00726, EC 4.1.1.32). Catalysed by phosphoenolpyruvate carboxykinase (GTP): 110381817.
Step 2: Phosphoenolpyruvate <=> 2-Phospho-D-glycerate. Reaction R00658. No gene is listed for this step.
Step 3: 2-Phospho-D-glycerate <=> 3-Phospho-D-glycerate. Reaction R01518 (Pglym), as in step 8 of reaction sequence 1.
Step 4: 3-Phospho-D-glycerate <=> 3-Phospho-D-glyceroyl phosphate. Reaction R01512 (Pgk), as in step 7 of reaction sequence 1.
Step 5: 3-Phospho-D-glyceroyl phosphate <=> D-Glyceraldehyde 3-phosphate. Reaction R01061 (110377691), as in step 6 of reaction sequence 1.
Step 6: D-Glyceraldehyde 3-phosphate <=> Glycerone phosphate. Reaction R01015 (Tpi), as in step 5 of reaction sequence 1.
Step 7: Glycerone phosphate + D-Glyceraldehyde 3-phosphate <=> D-Fructose 1,6-bisphosphate. Reaction R01068 (Ald1, 110380069), as in step 4 of reaction sequence 1.
Step 8: D-Fructose 1,6-bisphosphate => D-Fructose 6-phosphate. D-Fructose 1,6-bisphosphate + H2O <=> D-Fructose 6-phosphate + Orthophosphate (R00762, EC 3.1.3.11). Catalysed by fructose-1,6-bisphosphatase I: fbp (110384277).

[Reaction sequence 3]
Step 1: Pyruvate + Thiamin diphosphate => 2-(alpha-Hydroxyethyl)thiamine diphosphate. Pyruvate + Thiamin diphosphate <=> 2-(alpha-Hydroxyethyl)thiamine diphosphate + CO2 (R00014, EC 1.2.4.1). Catalysed by pyruvate dehydrogenase E1 component subunit alpha: L(b002) (110376685); pyruvate dehydrogenase E1 component subunit beta: Pdhb (110375082).
Step 2: 2-(alpha-Hydroxyethyl)thiamine diphosphate + Enzyme N6-(lipoyl)lysine <=> [Dihydrolipoyllysine-residue acetyltransferase] S-acetyldihydrolipoyllysine + Thiamin diphosphate (R03270, EC 1.2.4.1). Catalysed by pyruvate dehydrogenase E1 component subunit alpha: L(b002); pyruvate dehydrogenase E1 component subunit beta: Pdhb.
Step 3: [Dihydrolipoyllysine-residue acetyltransferase] S-acetyldihydrolipoyllysine <=> Acetyl-CoA + Enzyme N6-(dihydrolipoyl)lysine. Acetyl-CoA + Enzyme N6-(dihydrolipoyl)lysine <=> CoA + [Dihydrolipoyllysine-residue acetyltransferase] S-acetyldihydrolipoyllysine (R02569, EC 2.3.1.12). Catalysed by pyruvate dehydrogenase E2 component (dihydrolipoyllysine-residue acetyltransferase): muc (110382237).
- Alternative to steps 1-3: Pyruvate => Acetyl-CoA. Pyruvate + CoA + NAD+ <=> Acetyl-CoA + CO2 + NADH + H+ (R00209, EC 1.2.1.104). Catalysed by pyruvate dehydrogenase E1 component subunit alpha: L(b002); pyruvate dehydrogenase E1 component subunit beta: Pdhb; dihydrolipoyl dehydrogenase: DLDH (110375297); pyruvate dehydrogenase E2 component (dihydrolipoyllysine-residue acetyltransferase): muc.
Step 4: Enzyme N6-(dihydrolipoyl)lysine <=> Enzyme N6-(lipoyl)lysine. Enzyme N6-(dihydrolipoyl)lysine + NAD+ <=> Enzyme N6-(lipoyl)lysine + NADH + H+ (R07618, EC 1.8.1.4). Catalysed by dihydrolipoyl dehydrogenase: DLDH.

[Further reactions]
- beta-D-Glucose => beta-D-Glucose 6-phosphate. ATP + beta-D-Glucose <=> ADP + beta-D-Glucose 6-phosphate (R01600, EC 2.7.1.1). Catalysed by hexokinase: Hex-A, 110382227.
- beta-D-Glucose <=> beta-D-Glucose 6-phosphate. beta-D-Glucose + ADP <=> beta-D-Glucose 6-phosphate + AMP (R09086, EC 2.7.1.147). Catalysed by ADP-dependent glucokinase: 110372149.
- alpha-D-Glucose 6-phosphate => alpha-D-Glucose. alpha-D-Glucose 6-phosphate + H2O <=> alpha-D-Glucose + Orthophosphate (R01788, EC 3.1.3.9). Catalysed by glucose-6-phosphatase: G6P (110373763).
- alpha-D-Glucose 6-phosphate <=> beta-D-Glucose 6-phosphate (R02739, EC 5.1.3.15, 5.3.1.9). Catalysed by glucose-6-phosphate 1-epimerase: 110372909; glucose-6-phosphate isomerase: Pgi.
- alpha-D-Glucose 6-phosphate <=> beta-D-Fructose 6-phosphate (R02740, EC 5.3.1.9). Catalysed by glucose-6-phosphate isomerase: Pgi.
- Acetate => Acetyl-CoA. ATP + Acetate + CoA <=> AMP + Diphosphate + Acetyl-CoA (R00235, EC 6.2.1.1). Catalysed by acetyl-CoA synthetase: AcCoAS (110373860).
- Acetaldehyde <=> Acetate. Acetaldehyde + NAD+ + H2O <=> Acetate + NADH + H+ (R00710, EC 1.2.1.3). Catalysed by aldehyde dehydrogenase (NAD+): 110370693, 110370694, Aldh-III (110378313), 110384035, 110384036, Aldh (110384215); aldehyde dehydrogenase family 7 member A1: Aldh7A1 (110372538).
- (S)-Lactate <=> Pyruvate. (S)-Lactate + NAD+ <=> Pyruvate + NADH + H+ (R00703, EC 1.1.1.27). Catalysed by L-lactate dehydrogenase: 110372434, 110372435.
- Ethanol <=> Acetaldehyde. Ethanol + NADP+ <=> Acetaldehyde + NADPH + H+ (R00746, EC 1.1.1.2). Catalysed by alcohol dehydrogenase (NADP+): 110378598, 110378600.
- Ethanol <=> Acetaldehyde. Ethanol + NAD+ <=> Acetaldehyde + NADH + H+ (R00754, EC 1.1.1.1). Catalysed by S-(hydroxymethyl)glutathione dehydrogenase / alcohol dehydrogenase: Fdh (110375565).
- D-Glucose 1-phosphate <=> alpha-D-Glucose 6-phosphate (R00959, EC 5.4.2.2). Catalysed by phosphoglucomutase: Pgm1 (110381432); phosphoglucomutase / phosphopentomutase: Pgm2a (110379133).

This pathway is Glycolysis / Gluconeogenesis - Helicoverpa armigera (cotton bollworm).
KEGG pathway haw00010
Class: Metabolism > Carbohydrate metabolism

[Modules complete in this genome]
- Glycolysis, core module involving three-carbon compounds (M00002)
- Gluconeogenesis, oxaloacetate => fructose-6P (M00003)
- Glycolysis (Embden-Meyerhof pathway), glucose => pyruvate (M00001)
- Pyruvate oxidation, pyruvate => acetyl-CoA (M00307)
